L-phenylalanine degradation in Oryzias melastigma

Class: Amino-acid degradation. Proteins placed by automatic annotation (unreviewed entries).

Sub-pathway: acetoacetate and fumarate from L-phenylalanine
Step 1 of 6: phenylalanine 4-monooxygenase (EC 1.14.16.1). Genes: ENSOMEG00000003302.1 (A0A3B3B9U9)
  (6R)-L-erythro-5,6,7,8-tetrahydrobiopterin + L-phenylalanine + O2 = (4aS,6R)-4a-hydroxy-L-erythro-5,6,7,8-tetrahydrobiopterin + L-tyrosine [RHEA:20273]
Step 2 of 6: tyrosine transaminase (EC 2.6.1.5); aromatic-amino-acid transaminase (EC 2.6.1.57). Genes: ENSOMEG00000019909.1 (A0A3B3CKT7)
  L-tyrosine + 2-oxoglutarate = 3-(4-hydroxyphenyl)pyruvate + L-glutamate [RHEA:15093]
Step 4 of 6: homogentisate 1,2-dioxygenase (EC 1.13.11.5). Genes: ENSOMEG00000012563.1 (A0A3B3C2G7)
  homogentisate + O2 = 4-maleylacetoacetate + H(+) [RHEA:15449]
Step 5 of 6: maleylacetoacetate isomerase (EC 5.2.1.2); glutathione transferase (EC 2.5.1.18). Genes: ENSOMEG00000021723.1 (A0A3B3CS17)
  4-maleylacetoacetate = 4-fumarylacetoacetate [RHEA:14817]
  RX + glutathione = an S-substituted glutathione + a halide anion + H(+) [RHEA:16437]
Step 6 of 6: fumarylacetoacetase (EC 3.7.1.2). Genes: ENSOMEG00000022292.1 (A0A3B3CTI8)
  4-fumarylacetoacetate + H2O = acetoacetate + fumarate + H(+) [RHEA:10244]
